Pathway: Sulfur relay system - Helicobacter mastomyrinus
KEGG pathway hmy04122
Organism: Helicobacter mastomyrinus (Prokaryotes > Bacteria > Campylobacterota > Helicobacter)
Derived from the reference map by orthology, which does not show that the pathway is active here.
Only part of this genome's gene assignments is listed here.
Class: Genetic Information Processing > Folding, sorting and degradation

Genes
thiS (V3I05_05995): sulfur carrier protein [K03154]
moaC (V3I05_09195): cyclic pyranopterin monophosphate synthase [K03637; EC 4.6.1.17]
moaA (V3I05_05640): GTP 3',8-cyclase [K03639; EC 4.1.99.22]
mog (V3I05_09200): molybdopterin adenylyltransferase [K03831; EC 2.7.7.75]
